A KEGG organism pathway
Organism: Lentilactobacillus curieae (Prokaryotes > Bacteria > Bacilli > Lentilactobacillus)
Projected from a reference pathway through KEGG orthologs, so not all of it need apply to this organism.

[Reaction sequence 1]
Step 1: Chorismate => Anthranilate. Chorismate + Ammonia <=> Anthranilate + Pyruvate + H2O (R00985, EC 4.1.3.27). Catalysed by anthranilate synthase component I: PL11_004155; anthranilate synthase component II: PL11_004150. Alternatively: Chorismate + L-Glutamine <=> Anthranilate + Pyruvate + L-Glutamate (R00986, EC 4.1.3.27). Catalysed by anthranilate synthase component I: PL11_004155; anthranilate synthase component II: PL11_004150.
Step 2: Anthranilate <=> N-(5-Phospho-D-ribosyl)anthranilate. N-(5-Phospho-D-ribosyl)anthranilate + Diphosphate <=> Anthranilate + 5-Phospho-alpha-D-ribose 1-diphosphate (R01073, EC 2.4.2.18). Catalysed by anthranilate phosphoribosyltransferase: PL11_004520.
Step 3: N-(5-Phospho-D-ribosyl)anthranilate <=> 1-(2-Carboxyphenylamino)-1-deoxy-D-ribulose 5-phosphate (R03509, EC 5.3.1.24). Catalysed by phosphoribosylanthranilate isomerase: PL11_004510.
Step 4: 1-(2-Carboxyphenylamino)-1-deoxy-D-ribulose 5-phosphate <=> Indoleglycerol phosphate. 1-(2-Carboxyphenylamino)-1-deoxy-D-ribulose 5-phosphate <=> Indoleglycerol phosphate + CO2 + H2O (R03508, EC 4.1.1.48). Catalysed by indole-3-glycerol phosphate synthase: PL11_004515.
Step 5: Indoleglycerol phosphate <=> L-Tryptophan. L-Serine + Indoleglycerol phosphate <=> L-Tryptophan + D-Glyceraldehyde 3-phosphate + H2O (R02722, EC 4.2.1.20). Catalysed by tryptophan synthase alpha chain: PL11_004500; tryptophan synthase beta chain: PL11_004505.

[Reaction sequence 2 (genes listed for only part of it)]
Step 1: Phosphoenolpyruvate + D-Erythrose 4-phosphate => 2-Dehydro-3-deoxy-D-arabino-heptonate 7-phosphate. Phosphoenolpyruvate + D-Erythrose 4-phosphate + H2O <=> 2-Dehydro-3-deoxy-D-arabino-heptonate 7-phosphate + Orthophosphate (R01826, EC 2.5.1.54). Catalysed by 3-deoxy-7-phosphoheptulonate synthase: PL11_004160.
Step 2: 2-Dehydro-3-deoxy-D-arabino-heptonate 7-phosphate => 3-Dehydroquinate. 2-Dehydro-3-deoxy-D-arabino-heptonate 7-phosphate <=> 3-Dehydroquinate + Orthophosphate (R03083, EC 4.2.3.4). Catalysed by 3-dehydroquinate synthase: PL11_004165.
Step 3: 3-Dehydroquinate <=> 3-Dehydroshikimate. 3-Dehydroquinate <=> 3-Dehydroshikimate + H2O (R03084, EC 4.2.1.10). Catalysed by 3-dehydroquinate dehydratase I: PL11_003125.
Step 4: 3-Dehydroshikimate <=> Shikimate. Reaction R02413. No gene is listed for this step.
Step 5: Shikimate => Shikimate 3-phosphate. ATP + Shikimate <=> ADP + Shikimate 3-phosphate (R02412, EC 2.7.1.71). Catalysed by shikimate kinase: PL11_001370.
Step 6: Shikimate 3-phosphate <=> 5-O-(1-Carboxyvinyl)-3-phosphoshikimate. Phosphoenolpyruvate + Shikimate 3-phosphate <=> Orthophosphate + 5-O-(1-Carboxyvinyl)-3-phosphoshikimate (R03460, EC 2.5.1.19). Catalysed by 3-phosphoshikimate 1-carboxyvinyltransferase: PL11_001380.
Step 7: 5-O-(1-Carboxyvinyl)-3-phosphoshikimate => Chorismate. 5-O-(1-Carboxyvinyl)-3-phosphoshikimate <=> Chorismate + Orthophosphate (R01714, EC 4.2.3.5). Catalysed by chorismate synthase: PL11_001385.

[Reaction sequence 3]
Step 1: Chorismate <=> Prephenate (R01715, EC 5.4.99.5). Catalysed by chorismate mutase: PL11_001390; chorismate mutase: PL11_004265.
Step 2: Prephenate <=> 3-(4-Hydroxyphenyl)pyruvate. Prephenate + NAD+ <=> 3-(4-Hydroxyphenyl)pyruvate + CO2 + NADH + H+ (R01728, EC 1.3.1.12). Catalysed by prephenate dehydrogenase: PL11_001375.
Step 3: 3-(4-Hydroxyphenyl)pyruvate <=> L-Tyrosine. L-Tyrosine + 2-Oxoglutarate <=> 3-(4-Hydroxyphenyl)pyruvate + L-Glutamate (R00734, EC 2.6.1.9). Catalysed by histidinol-phosphate aminotransferase: PL11_000690.

[Further reactions]
* Phenylpyruvate <=> L-Phenylalanine. L-Phenylalanine + 2-Oxoglutarate <=> Phenylpyruvate + L-Glutamate (R00694, EC 2.6.1.9). Catalysed by histidinol-phosphate aminotransferase: PL11_000690.
* Indoleglycerol phosphate <=> Indole. Indoleglycerol phosphate <=> Indole + D-Glyceraldehyde 3-phosphate (R02340, EC 4.2.1.20). Catalysed by tryptophan synthase alpha chain: PL11_004500; tryptophan synthase beta chain: PL11_004505.
* Indole => L-Tryptophan. L-Serine + Indole <=> L-Tryptophan + H2O (R00674, EC 4.2.1.20). Catalysed by tryptophan synthase alpha chain: PL11_004500; tryptophan synthase beta chain: PL11_004505.

This pathway is Phenylalanine, tyrosine and tryptophan biosynthesis - Lentilactobacillus curieae.
KEGG pathway lcu00400
Class: Metabolism > Amino acid metabolism

[Modules complete in this genome]
* Tryptophan biosynthesis, chorismate => tryptophan (M00023)
